Organism: Knoellia koreensis. Proteins placed by automatic annotation (unreviewed entries).

Other members. Genes: HJG52_11950 (A0A849HQ47)

Pathway: protein glycosylation (protein modification) in Knoellia koreensis.
